Organism: Sorghum bicolor
Source: MapMan bin assignment (PLAZA 5.0)

Genes assigned to this bin (2):
- LOC8062376 (VAMP-like protein YKT61)
- LOC8077413 (VAMP-like protein YKT61)

MapMan bin: Vesicle trafficking > post-Golgi trafficking > target membrane fusion > membrane fusion complexes > R-type SNARE longin components > YKT6-group component
Identifier: 22.3.5.1.5.2
Parent bin: Vesicle trafficking > post-Golgi trafficking > target membrane fusion > membrane fusion complexes > R-type SNARE longin components
